One subsystem of EMBL GEMs Kineosphaera limosa NBRC 100340, a genome-scale metabolic model of Kineosphaera limosa NBRC 100340: 13 reactions and 13 genes.
The model file names no subsystems; reactions are grouped by the subsystem or pathway that their identifiers have in BiGG, VMH, KEGG or MetaCyc, so a group may be only a fragment of its pathway.

reaction | equation | compartment | EC | gene rule | PMID
Beta-D-Glucose-6-phosphate NADP+ 1-oxoreductase | NADP+ + Beta D glucose 6 phosphate => 6-phospho-D-glucono-1,5-lactone + H+ + NADPH | cytosol | 1.1.1.49 | WP_006591368.1 or WP_006594198.1 | -
Glucose 6-phosphate dehydrogenase | D-Glucose 6-phosphate + NADP+ <=> 6-phospho-D-glucono-1,5-lactone + H+ + NADPH | cytosol | 1.1.1.49 | WP_006591003.1 or WP_006591368.1 or WP_006594198.1 | -
6-phosphogluconolactonase | 6-phospho-D-glucono-1,5-lactone + H2O => 6-Phospho-D-gluconate + H+ | cytosol | 3.1.1.31 | WP_006592454.1 | -
6-phosphogluconate dehydratase | 6-Phospho-D-gluconate => 2-Dehydro-3-deoxy-D-gluconate 6-phosphate + H2O | cytosol | 4.2.1.12 | WP_040562262.1 | -
2-dehydro-3-deoxy-phosphogluconate aldolase | 2-Dehydro-3-deoxy-D-gluconate 6-phosphate => Glyceraldehyde 3-phosphate + Pyruvate | cytosol | 4.1.2.55 | WP_006594098.1 | -
Transaldolase | Glyceraldehyde 3-phosphate + Sedoheptulose 7-phosphate <=> D-Erythrose 4-phosphate + D-Fructose 6-phosphate | cytosol | 2.2.1.2 | WP_006591004.1 | -
Sedoheptulose 1,7-bisphosphate D-glyceraldehyde-3-phosphate-lyase | Sedoheptulose 1,7-bisphosphate <=> Dihydroxyacetone phosphate + D-Erythrose 4-phosphate | cytosol | 4.1.2.13 | - | -
Transketolase | D-Erythrose 4-phosphate + D-Xylulose 5-phosphate <=> D-Fructose 6-phosphate + Glyceraldehyde 3-phosphate | cytosol | 2.2.1.1 | WP_006591005.1 | -
Transketolase | Alpha-D-Ribose 5-phosphate + D-Xylulose 5-phosphate <=> Glyceraldehyde 3-phosphate + Sedoheptulose 7-phosphate | cytosol | 2.2.1.1 | WP_006591005.1 | -
Phosphofructokinase (s7p) | ATP + Sedoheptulose 7-phosphate => ADP + H+ + Sedoheptulose 1,7-bisphosphate | cytosol | 2.7.1.11 | WP_006593801.1 | -
Phosphogluconate dehydrogenase | 6-Phospho-D-gluconate + NADP+ => CO2 + NADPH + D-Ribulose 5-phosphate | cytosol | 1.1.1.44 | WP_006591941.1 or WP_006592271.1 | -
Ribulose 5-phosphate 3-epimerase | D-Ribulose 5-phosphate <=> D-Xylulose 5-phosphate | cytosol | 5.1.3.1 | WP_006593032.1 | -
Ribose-5-phosphate isomerase | Alpha-D-Ribose 5-phosphate <=> D-Ribulose 5-phosphate | cytosol | 5.3.1.6 | WP_006593361.1 | -

Subsystem: Pentose phosphate pathway